# Mycolic acid biosynthesis - Vibrio tarriae
KEGG pathway vti00074
Organism: Vibrio tarriae (Prokaryotes > Bacteria > other Gammaproteobacteria > Vibrio)
Genes are placed on KEGG's reference pathway by orthology. The organism may not use every step.
Only part of this genome's gene assignments is listed here.
Class: Metabolism > Lipid metabolism

[Reactions]
- Malonyl-CoA + Acyl-carrier protein => Malonyl-[acyl-carrier protein]. Malonyl-CoA + Acyl-carrier protein <=> CoA + Malonyl-[acyl-carrier protein] (R01626, EC 2.3.1.39). Catalysed by [acyl-carrier-protein] S-malonyltransferase: fabD (CEQ48_08860).
- Apo-[acyl-carrier protein] => Acyl-carrier protein. CoA + Apo-[acyl-carrier protein] <=> Adenosine 3',5'-bisphosphate + Acyl-carrier protein (R01625, EC 2.7.8.7). Catalysed by holo-[acyl-carrier protein] synthase: CEQ48_06755.
